Transport, extracellular in Sulfurimonas autotrophica DSM 16294
Subsystem of EMBL GEMs Sulfurimonas autotrophica DSM 16294, a genome-scale metabolic model of Sulfurimonas autotrophica DSM 16294. It holds 19 reactions and 10 genes.
The model file names no subsystems; reactions are grouped by the subsystem or pathway that their identifiers have in BiGG, VMH, KEGG or MetaCyc, so a group may be only a fragment of its pathway.

- Acetaldehyde [extracellular space] <=> Acetaldehyde [cytosol]. Acetaldehyde reversible transport, spontaneous (no gene).
- D Arabinose [extracellular space] <=> D Arabinose [cytosol]. D arabinose reversible transport, no gene assigned.
- L-Arginine [extracellular space] + H+ [extracellular space] => L-Arginine [cytosol] + H+ [cytosol]. L arganine reversible transport via proton symport, encoded by WP_013326703.1.
- L-Arginine [extracellular space] <=> L-Arginine [cytosol]. ARGtiDF, encoded by WP_013326703.1.
- CO2 [extracellular space] <=> CO2 [cytosol]. CO2 transporter via diffusion, spontaneous (no gene).
- D-Glucose [extracellular space] + H+ [extracellular space] => D-Glucose [cytosol] + H+ [cytosol]. D-glucose transport in via proton symport, encoded by WP_013325954.1.
- D-Glyceraldehyde [extracellular space] <=> D-Glyceraldehyde [cytosol]. Glyceraldehyde facilitated diffusion, no gene assigned.
- H2O [extracellular space] <=> H2O [cytosol]. H2O transport via diffusion, spontaneous (no gene).
- Hydrogen sulfide [extracellular space] <=> Hydrogen sulfide [cytosol]. H2St, spontaneous (no gene).
- H+ [extracellular space] + Potassium [extracellular space] => H+ [cytosol] + Potassium [cytosol]. Potassium reversible transport  via proton symport, encoded by WP_013325858.1 or WP_041675572.1.
- L-Lysine [extracellular space] <=> L-Lysine [cytosol]. LYStiDF, encoded by WP_013326703.1.
- Nicotinate [extracellular space] => Nicotinate [cytosol]. Nicotinic acid transport, no gene assigned.
- Sodium [cytosol] + H+ [extracellular space] => H+ [cytosol] + Sodium [extracellular space]. Sodium proton antiporter  HNA is 11, encoded by WP_013325928.1 or WP_013326226.1.
- Ammonium [extracellular space] <=> Ammonium [cytosol]. Ammonia reversible transport, encoded by WP_013326476.1 (can also be spontaneous).
- NMN [extracellular space] => NMN [cytosol]. NMN permease, no gene assigned.
- O2 [extracellular space] <=> O2 [cytosol]. O2 transport  diffusion, spontaneous (no gene).
- Ornithine [extracellular space] <=> Ornithine [cytosol]. Ornithine transport via diffusion, encoded by WP_013326703.1.
- H+ [extracellular space] + Phosphate [extracellular space] <=> H+ [cytosol] + Phosphate [cytosol]. Phosphate reversible transport via symport, encoded by WP_013326753.1 or WP_013327228.1 or WP_013327495.1.
- Spermidine [cytosol] + H+ [extracellular space] => H+ [cytosol] + Spermidine [extracellular space]. Spermidine transport out via proton antiport, no gene assigned.

Genes: WP_013326703.1, WP_013325954.1, WP_013325858.1, WP_041675572.1, WP_013325928.1, WP_013326226.1, WP_013326476.1, WP_013326753.1, WP_013327228.1, WP_013327495.1